Organism: Homo sapiens
Evidence: text mining, prediction, high-throughput screens or automatic expansion of pathway diagrams; not curated as such by hand

Text-mined or predicted regulation:
1. POU2F2 (POU domain, class 2, transcription factor 2) induces transcription of [this gene product] [ExTRI; PMID 18250192]
2. Transcription factors without a cited paper, each regulates transcription of [this gene product]: E2F1, E2F4, ETS1, TFAP2C [PAZAR, DoRothEA confidence D]; FOS [HOCOMOCO, PAZAR, DoRothEA confidence C]; FOXJ2 [ReMap, DoRothEA confidence D]

Target: IL5RA
Identifier: Q01344
Protein name: Interleukin-5 receptor subunit alpha